RNA polymerase in Cellulosilyticum lentocellum DSM 5427

Genome GCF_000178835.2 (Clostridia); 7 of 16 orthologous groups present.

- RpoA, DNA-directed RNA polymerase, alpha subunit/40 kD subunit (COG0202): CLOLE_RS17665 (WP_013658477.1, 321 aa)
- RpoB, DNA-directed RNA polymerase, beta subunit/140 kD subunit (COG0085): CLOLE_RS17860 (WP_013658516.1, 1283 aa)
- RpoC, DNA-directed RNA polymerase, beta' subunit/160 kD subunit (COG0086): CLOLE_RS17855 (WP_013658515.1, 1209 aa)
- RpoD, DNA-directed RNA polymerase, sigma subunit (sigma70/sigma32) (COG0568): CLOLE_RS04560 (WP_013655911.1, 274 aa), CLOLE_RS11835 (WP_041713720.1, 357 aa)
- RpoE, DNA-directed RNA polymerase specialized sigma subunit, sigma24 family (COG1595): CLOLE_RS01055 (WP_013655224.1, 217 aa), CLOLE_RS02415 (WP_013655484.1, 156 aa), CLOLE_RS04690 (WP_013655936.1, 168 aa), CLOLE_RS06960 (WP_013656377.1, 216 aa), CLOLE_RS11875 (WP_041713721.1, 199 aa), CLOLE_RS19510 (WP_013658845.1, 193 aa), CLOLE_RS19705 (WP_013658882.1, 166 aa), CLOLE_RS20295 (WP_013658999.1, 153 aa), CLOLE_RS20345 (WP_013659009.1, 166 aa), CLOLE_RS21015 (WP_013659136.1, 183 aa), CLOLE_RS21030 (WP_013659138.1, 162 aa), CLOLE_RS22165 (WP_013658733.1, 126 aa)
- FliA, DNA-directed RNA polymerase specialized sigma subunit (COG1191): CLOLE_RS07605 (WP_013656507.1, 146 aa), CLOLE_RS12230 (WP_013657430.1, 249 aa)
- RPC10, DNA-directed RNA polymerase, subunit RPC12/RpoP, contains C4-type Zn-finger (COG1996): CLOLE_RS20910 (WP_013659116.1, 358 aa)
Not found in this genome: RpoE (COG3343), RpoEps (COG5503), RpoF (COG1460), RpoN (COG1508), RpoZ (COG1758), RPB5 (COG2012), RPB7 (COG1095), RPB9 (COG1594), RPB11 (COG1761)
